Organism: Thermogladius calderae 1633, genome GCF_000264495.1 (Crenarchaeota); 1 of 4 orthologous groups of one pathway present.

- ProC, Pyrroline-5-carboxylate reductase (COG0345; EC 1.5.1.2): TCELL_RS06060 (WP_238529061.1, 271 aa)
Not found in this genome: ProB (COG0263), ProA (COG0014), OCDMu (COG2423)

Pathway or system: Proline biosynthesis.
